Organism: Anaerobutyricum hallii EH1, genome GCF_900209925.1 (Clostridia); 3 of 12 orthologous groups of one pathway present.

- MenH, 2-succinyl-6-hydroxy-2,4-cyclohexadiene-1-carboxylate synthase (COG0596; EC 4.2.99.20): EHLA_RS07220 (WP_015528438.1, 330 aa)
- MenE/FadK, O-succinylbenzoic acid-CoA ligase (COG0318; EC 6.2.1.26): EHLA_RS00570 (WP_096238924.1, 519 aa), EHLA_RS05335 (WP_096239585.1, 544 aa)
- MtnN, Futalosine hydrolase (COG0775; EC 3.2.2.26): EHLA_RS00725 (WP_021906984.1, 234 aa)
Not found in this genome: MenF (COG1169), MenD (COG1165), MenC (COG1441), MenB (COG0447), FadM (COG0824), MenA (COG1575), MqnA (COG1427), Add (COG1816), MqnD (COG2107)

Pathway or system: Menaquinone biosynthesis.
